A KEGG organism pathway
Organism: Halanaeroarchaeum sulfurireducens HSR2 (Prokaryotes > Archaea > Methanobacteriota > Halanaeroarchaeum)
Genes are placed on KEGG's reference pathway by orthology. The organism may not use every step.

## Reaction sequence 1 (genes listed for only part of it)
1) GTP => 2,5-Diamino-6-(5-phospho-D-ribosylamino)pyrimidin-4(3H)-one. Reaction R00425. No gene is listed for this step.
2) 2,5-Diamino-6-(5-phospho-D-ribosylamino)pyrimidin-4(3H)-one => 2,5-Diamino-6-(5-phospho-D-ribitylamino)pyrimidin-4(3H)-one. 2,5-Diamino-6-(5-phospho-D-ribosylamino)pyrimidin-4(3H)-one + NADH + H+ <=> 2,5-Diamino-6-(5-phospho-D-ribitylamino)pyrimidin-4(3H)-one + NAD+ (R09375, EC 1.1.1.302). Catalysed by 2,5-diamino-6-(ribosylamino)-4(3H)-pyrimidinone 5'-phosphate reductase: ribD1 (HLASF_1655). Alternatively: 2,5-Diamino-6-(5-phospho-D-ribosylamino)pyrimidin-4(3H)-one + NADPH + H+ <=> 2,5-Diamino-6-(5-phospho-D-ribitylamino)pyrimidin-4(3H)-one + NADP+ (R09376, EC 1.1.1.302). Catalysed by 2,5-diamino-6-(ribosylamino)-4(3H)-pyrimidinone 5'-phosphate reductase: ribD1.
3) 2,5-Diamino-6-(5-phospho-D-ribitylamino)pyrimidin-4(3H)-one => 5-Amino-6-(5'-phospho-D-ribitylamino)uracil. Reaction R09377. No gene is listed for this step.
4) 5-Amino-6-(5'-phospho-D-ribitylamino)uracil => 5-Amino-6-(1-D-ribitylamino)uracil. 5-Amino-6-(5'-phospho-D-ribitylamino)uracil + H2O <=> 5-Amino-6-(1-D-ribitylamino)uracil + Orthophosphate (R07280, EC 3.1.3.104). Catalysed by FMN hydrolase / 5-amino-6-(5-phospho-D-ribitylamino)uracil phosphatase: hadL (HLASF_0624).
5) New starting compound: D-Ribulose 5-phosphate => L-3,4-Dihydroxybutan-2-one 4-phosphate. D-Ribulose 5-phosphate <=> L-3,4-Dihydroxybutan-2-one 4-phosphate + Formate (R07281, EC 4.1.99.12). Catalysed by 3,4-dihydroxy 2-butanone 4-phosphate synthase: HLASF_0220.
6) 5-Amino-6-(1-D-ribitylamino)uracil + L-3,4-Dihydroxybutan-2-one 4-phosphate => 6,7-Dimethyl-8-(D-ribityl)lumazine. 5-Amino-6-(1-D-ribitylamino)uracil + L-3,4-Dihydroxybutan-2-one 4-phosphate <=> 6,7-Dimethyl-8-(D-ribityl)lumazine + 2 H2O + Orthophosphate (R04457, EC 2.5.1.78). Catalysed by 6,7-dimethyl-8-ribityllumazine synthase: ribH (HLASF_1240).
7) 6,7-Dimethyl-8-(D-ribityl)lumazine => Riboflavin. 2 6,7-Dimethyl-8-(D-ribityl)lumazine <=> Riboflavin + 5-Amino-6-(1-D-ribitylamino)uracil (R00066, EC 2.5.1.9). Catalysed by riboflavin synthase: ribC (HLASF_0381).
8) Riboflavin => FMN. Reaction R00549. No gene is listed for this step.
9) FMN => FAD. ATP + FMN <=> Diphosphate + FAD (R00161, EC 2.7.7.2). Catalysed by FAD synthetase: ribF (HLASF_1165).

## Further reactions
* GTP => 2-Amino-5-formylamino-6-(5-phospho-D-ribosylamino)pyrimidin-4(3H)-one. GTP + 3 H2O <=> 2-Amino-5-formylamino-6-(5-phospho-D-ribosylamino)pyrimidin-4(3H)-one + 2 Orthophosphate (R07306, EC 3.5.4.29). Catalysed by GTP cyclohydrolase IIa: gch (HLASF_1555).
* FMN => Riboflavin. FMN + H2O <=> Riboflavin + Orthophosphate (R00548, EC 3.1.3.102). Catalysed by FMN hydrolase / 5-amino-6-(5-phospho-D-ribitylamino)uracil phosphatase: hadL.
* Riboflavin => FMN. CTP + Riboflavin <=> CDP + FMN (R08574, EC 2.7.1.161). Catalysed by riboflavin kinase, archaea type: riboflavin biosynthetic operon protein (HLASF_0219).
* Dimethylallyl phosphate + Reduced FMN => Prenylated FMNH2. Dimethylallyl phosphate + Reduced FMN <=> Prenylated FMNH2 + Orthophosphate (R11225, EC 2.5.1.129). Catalysed by flavin prenyltransferase: ubiX (HLASF_0832).
* Dimethylallyl diphosphate => Dimethylallyl phosphate. Dimethylallyl diphosphate + H2O <=> Dimethylallyl phosphate + Orthophosphate (R12896, EC 3.6.1.-). Catalysed by ADP-ribose diphosphatase: HLASF_0420, nudF2 (HLASF_1962).
* Prenol => Dimethylallyl phosphate. Prenol + ATP <=> Dimethylallyl phosphate + ADP (R12897, EC 2.7.1.-). Catalysed by hydroxyethylthiazole kinase: thiM (HLASF_1502).

Name of this pathway: Riboflavin metabolism - Halanaeroarchaeum sulfurireducens HSR2
KEGG pathway hsu00740
Class: Metabolism > Metabolism of cofactors and vitamins
